A KEGG organism pathway
Organism: Pseudomonas multiresinivorans (Prokaryotes > Bacteria > other Gammaproteobacteria > Pseudomonas)
Genes are placed on KEGG's reference pathway by orthology. The organism may not use every step.

## Genes
  G4G71_06700: M15 family metallopeptidase [K08641; EC 3.4.13.22]
  G4G71_09530: M15 family metallopeptidase [K08641; EC 3.4.13.22]
  ddlA (G4G71_25830): D-alanine--D-alanine ligase [K01921; EC 6.3.2.4]
  G4G71_26835: D-alanine--D-alanine ligase [K01921; EC 6.3.2.4]
  alr (G4G71_04045): alanine racemase [K01775; EC 5.1.1.1]
  alr (G4G71_06035): alanine racemase [K01775; EC 5.1.1.1]
  G4G71_26865: UDP-N-acetylmuramoyl-tripeptide--D-alanyl-D-alanine ligase [K01929; EC 6.3.2.10]
  G4G71_26860: phospho-N-acetylmuramoyl-pentapeptide-transferase [K01000; EC 2.7.8.13]
  murG (G4G71_26845): undecaprenyldiphospho-muramoylpentapeptide beta-N-acetylglucosaminyltransferase [K02563; EC 2.4.1.227]

Name of this pathway: Vancomycin resistance - Pseudomonas multiresinivorans
KEGG pathway pmui01502
Class: Human Diseases > Drug resistance: antimicrobial
